# Chloroalkane and chloroalkene degradation - Serratia nematodiphila
KEGG pathway snem00625
Organism: Serratia nematodiphila (Prokaryotes > Bacteria > Enterobacteria > Serratia)
Derived from the reference map by orthology, which does not show that the pathway is active here.
Class: Metabolism > Xenobiotics biodegradation and metabolism

## Reactions
- trans-3-Chloro-2-propene-1-ol => trans-3-Chloroallyl aldehyde. trans-3-Chloro-2-propene-1-ol + NAD+ <=> trans-3-Chloroallyl aldehyde + NADH + H+ (R05233, EC 1.1.1.1). Catalysed by S-(hydroxymethyl)glutathione dehydrogenase / alcohol dehydrogenase: NLX84_07720; acetaldehyde dehydrogenase / alcohol dehydrogenase: adhE (NLX84_13680); alcohol dehydrogenase, propanol-preferring: adhP (NLX84_12155).
- cis-3-Chloro-2-propene-1-ol => cis-3-Chloroallyl aldehyde. cis-3-Chloro-2-propene-1-ol + NAD+ <=> cis-3-Chloroallyl aldehyde + NADH + H+ (R05234, EC 1.1.1.1). Catalysed by S-(hydroxymethyl)glutathione dehydrogenase / alcohol dehydrogenase: NLX84_07720; acetaldehyde dehydrogenase / alcohol dehydrogenase: adhE; alcohol dehydrogenase, propanol-preferring: adhP.
